UMP biosynthesis via de novo pathway in Corynebacterium uterequi

Class: Pyrimidine metabolism. Proteins placed by automatic annotation (unreviewed entries).

Sub-pathway: (S)-dihydroorotate from bicarbonate
Step 1 of 3: carbamoyl-phosphate synthase (glutamine-hydrolyzing) (EC 6.3.5.5); glutaminase (EC 3.5.1.2). Genes: carA (CUTER_05975, A0A0G3HCV5)
  hydrogencarbonate + L-glutamine + 2 ATP + H2O = carbamoyl phosphate + L-glutamate + 2 ADP + phosphate + 2 H(+) [RHEA:18633]
  L-glutamine + H2O = L-glutamate + NH4(+) [RHEA:15889]
Step 1 of 3: carbamoyl-phosphate synthase (glutamine-hydrolyzing) (EC 6.3.5.5); carbamoyl-phosphate synthase (ammonia) (EC 6.3.4.16). Genes: carB (CUTER_05970, A0A0G3HEP5)
  hydrogencarbonate + L-glutamine + 2 ATP + H2O = carbamoyl phosphate + L-glutamate + 2 ADP + phosphate + 2 H(+) [RHEA:18633]
  hydrogencarbonate + NH4(+) + 2 ATP = carbamoyl phosphate + 2 ADP + phosphate + 2 H(+) [RHEA:18029]
Step 2 of 3: aspartate carbamoyltransferase (EC 2.1.3.2). Genes: pyrB (CUTER_05985, A0A0G3HH14)
  carbamoyl phosphate + L-aspartate = N-carbamoyl-L-aspartate + phosphate + H(+) [RHEA:20013]
Step 3 of 3: dihydroorotase (EC 3.5.2.3). Genes: pyrC (CUTER_05980, A0A0G3HJB1)
  (S)-dihydroorotate + H2O = N-carbamoyl-L-aspartate + H(+) [RHEA:24296]

Sub-pathway: orotate from (S)-dihydroorotate (quinone route)
Step 1 of 1: dihydroorotate dehydrogenase (quinone) (EC 1.3.5.2). Genes: pyrD (CUTER_05525, A0A0G3HIX0)
  (S)-dihydroorotate + a quinone = orotate + a quinol [RHEA:30187]

Sub-pathway: UMP from orotate
Step 1 of 2: orotate phosphoribosyltransferase (EC 2.4.2.10). Genes: pyrE (CUTER_09810, A0A0G3HGN9)
  orotidine 5'-phosphate + diphosphate = orotate + 5-phospho-alpha-D-ribose 1-diphosphate [RHEA:10380]
Step 2 of 2: orotidine-5'-phosphate decarboxylase (EC 4.1.1.23). Genes: pyrF (CUTER_05965, A0A0G3HD32)
  orotidine 5'-phosphate + H(+) = UMP + CO2 [RHEA:11596]
